Organism: Physcomitrium patens
Source: MapMan bin assignment (MapMan 3, cosmoss V1.6)

Genes assigned to this bin (17):
Pp1s28_329V6.1, Pp1s237_65V6.1, Pp1s352_42V6.1, Pp1s163_84V6.1, Pp1s45_211V6.1, Pp1s210_35V6.2, Pp1s39_178V6.1, Pp1s106_65V6.1, Pp1s126_53V6.1, Pp1s169_88V6.1, Pp1s326_70V6.1, Pp1s92_122V6.1, Pp1s30_180V6.1, Pp1s34_108V6.1, Pp1s92_112V6.1, Pp1s48_110V6.1, Pp1s210_35V6.1

Further genes annotated to more specific terms (13):
Pp1s19_221V6.1, Pp1s315_20V6.1, Pp1s217_58V6.1, Pp1s13_216V6.1, Pp1s78_128V6.1, Pp1s530_2V6.1, Pp1s16_361V6.1, Pp1s530_5V6.1, Pp1s248_13V6.1, Pp1s1_428V6.1, Pp1s18_97V6.1, Pp1s217_58V6.2, Pp1s10_95V6.1

MapMan bin: cell wall > hemicellulose synthesis
Identifier: 10.3
Parent bin: cell wall
Child terms with annotated genes: cell wall > hemicellulose synthesis > xyloglucan (3); cell wall > hemicellulose synthesis > glucuronoxylan (10)
